Isomerases: racemases and epimerases (EC 5.1) in the metabolic network rhea_ORYSJ of Oryza sativa subsp. japonica (Rice)

- ribulose-phosphate 3-epimerase: D-ribulose 5-phosphate <=> D-xylulose 5-phosphate [generic compartment 1]. Genes: LOC_Os09g32810 or LOC_Os03g07300. EC 5.1.3.1
- serine racemase: D-serine <=> L-serine [generic compartment 1]. Genes: LOC4336624. EC 5.1.1.18
- GDP-mannose 3,5-epimerase: GDP-beta-L-gulose <=> GDP-beta-L-galactose [generic compartment 1]. Genes: LOC4348636 or LOC4350816. EC 5.1.3.18
- 3-hydroxybutyryl-CoA epimerase: (3S)-3-hydroxybutanoyl-CoA <=> (3R)-3-hydroxybutanoyl-CoA [generic compartment 1]. Genes: LOC_Os02g17390. EC 5.1.2.3
- GDP-mannose 3,5-epimerase: GDP-alpha-D-mannose <=> GDP-beta-L-gulose [generic compartment 1]. Genes: LOC4348636 or LOC4350816. EC 5.1.3.18
- UDP-arabinose 4-epimerase: UDP-alpha-D-xylose <=> UDP-beta-L-arabinopyranose [generic compartment 1]. Genes: LOC_Os07g04690 or LOC_Os04g52730 or LOC_Os08g03570. EC 5.1.3.5
- UDP-glucose 4-epimerase: UDP-alpha-D-galactose <=> UDP-alpha-D-glucose [generic compartment 1]. Genes: LOC_Os05g51670 or LOC_Os08g28730 or LOC_Os09g35800 or LOC_Os09g15420. EC 5.1.3.2
- diaminopimelate epimerase: meso-2,6-diaminopimelate <=> (2S,6S)-2,6-diaminopimelate [generic compartment 1]. Genes: LOC4352558. EC 5.1.1.7
